A KEGG organism pathway
Organism: Cyanobacterium endosymbiont of Rhopalodia gibberula (Prokaryotes > Bacteria > Cyanobacteriota > unclassified Cyanobacteria)
Genes are placed on KEGG's reference pathway by orthology. The organism may not use every step.

[Reactions]
  trans,trans-Farnesyl diphosphate => Presqualene diphosphate. 2 trans,trans-Farnesyl diphosphate <=> Diphosphate + Presqualene diphosphate (R00702, EC 2.5.1.21). Catalysed by farnesyl-diphosphate farnesyltransferase: RGRSB_0890.
  Presqualene diphosphate => Squalene. Presqualene diphosphate + NADPH + H+ <=> Diphosphate + Squalene + NADP+ (R02872, EC 2.5.1.21). Catalysed by farnesyl-diphosphate farnesyltransferase: RGRSB_0890.
  Squalene <=> Diploptene (R07322, EC 5.4.99.17). Catalysed by squalene-hopene/tetraprenyl-beta-curcumene cyclase: shc (RGRSB_1837).
  Squalene => Diplopterol. Squalene + H2O <=> Diplopterol (R07323, EC 4.2.1.129). Catalysed by squalene-hopene/tetraprenyl-beta-curcumene cyclase: shc.

The pathway described above: Sesquiterpenoid and triterpenoid biosynthesis - Cyanobacterium endosymbiont of Rhopalodia gibberula
KEGG pathway cer00909
Class: Metabolism > Metabolism of terpenoids and polyketides
